Carnitine metabolism in Halomonas alimentaria

Class: Amine and polyamine metabolism. Proteins placed by automatic annotation (unreviewed entries).

Member: carnitine 3-dehydrogenase (EC 1.1.1.108). Genes: GRB96_07910 (A0A7X5AQN9)
  carnitine + NAD(+) = 3-dehydrocarnitine + NADH + H(+) [RHEA:19265]
